EMBL GEMs Okibacterium fritillariae VKM Ac 2059: Amino acids and related molecules
Organism: Okibacterium fritillariae VKM Ac 2059
4 reactions and 2 genes.
The model file names no subsystems; reactions are grouped by the subsystem or pathway that their identifiers have in BiGG, VMH, KEGG or MetaCyc, so a group may be only a fragment of its pathway.

reaction | equation | compartment | EC | gene rule | PMID
ARGN_1: Arginase | L-Arginine + H2O => Urea + L Ornithine | cytosol | 3.5.3.1 | WP_079728341.1 | -
OCBT_1: Ornithine carbamoyltransferase | Carbamoyl phosphate + L Ornithine <=> L-Citrulline + H+ + Phosphate | cytosol | 2.1.3.3 | - | -
METSR_S1: L methionine S oxide reductase  trdrd | Reduced thioredoxin + L Methionine S oxide => H2O + L-Methionine + Oxidized thioredoxin | cytosol | 1.8.4.13, 1.8.4.14 | WP_079727395.1 | -
METSR_S2: L methionine S oxide reductase  H2O2 | Hydrogen peroxide + L-Methionine => H2O + L Methionine S oxide | cytosol | - | WP_079727395.1 | -